S-adenosylmethioninamine biosynthesis in Panaeolus cyanescens

Class: Amine and polyamine biosynthesis. Proteins placed by automatic annotation (unreviewed entries).

Other members. Genes: CVT24_009691 (A0A409Y9N6)
